Caprolactam degradation - Vibrio tubiashii
KEGG pathway vtu00930
Organism: Vibrio tubiashii (Prokaryotes > Bacteria > other Gammaproteobacteria > Vibrio)
The steps and any description are KEGG's general ones. This genome's genes are matched to them by orthology.
Only part of this genome's gene assignments is listed here.
Class: Metabolism > Xenobiotics biodegradation and metabolism

[Reactions]
* epsilon-Caprolactone => 6-Hydroxyhexanoic acid. epsilon-Caprolactone + H2O <=> 6-Hydroxyhexanoic acid (R03751, EC 3.1.1.17). Catalysed by gluconolactonase: IX91_17635.
* 5-Carboxy-2-pentenoyl-CoA => (3S)-3-Hydroxyadipyl-CoA. 5-Carboxy-2-pentenoyl-CoA + H2O <=> (3S)-3-Hydroxyadipyl-CoA (R06942, EC 4.2.1.17). Catalysed by 3-hydroxyacyl-CoA dehydrogenase / enoyl-CoA hydratase / 3-hydroxybutyryl-CoA epimerase: fadJ (IX91_04825); 3-hydroxyacyl-CoA dehydrogenase / enoyl-CoA hydratase / 3-hydroxybutyryl-CoA epimerase / enoyl-CoA isomerase: fadB (IX91_15325).
* (3S)-3-Hydroxyadipyl-CoA => 3-Oxoadipyl-CoA. (3S)-3-Hydroxyadipyl-CoA + NAD+ <=> 3-Oxoadipyl-CoA + NADH + H+ (R06941, EC 1.1.1.35). Catalysed by 3-hydroxyacyl-CoA dehydrogenase / enoyl-CoA hydratase / 3-hydroxybutyryl-CoA epimerase: fadJ; 3-hydroxyacyl-CoA dehydrogenase / enoyl-CoA hydratase / 3-hydroxybutyryl-CoA epimerase / enoyl-CoA isomerase: fadB.
